Organism: Homo sapiens
Evidence: text mining, prediction, high-throughput screens or automatic expansion of pathway diagrams; not curated as such by hand

Text-mined or predicted regulation:
Transcription factors without a cited paper, each regulates transcription of [this gene product]: CEBPA, CTCF, E2F1, E2F4, EGR1, FOXA1, GATA3, HNF4A, SOX2, STAT1, TAL1, TFAP2C, TP53 [PAZAR, DoRothEA confidence D]; KMT2A, PCGF2 [ReMap, DoRothEA confidence D]

Intercellular roles and location: intracellular

Target: MIER3
Identifier: Q7Z3K6
Protein name: Mesoderm induction early response protein 3